Long-term depression - Muntiacus reevesi (Reeves' muntjac)
KEGG pathway mree04730
Organism: Muntiacus reevesi (Reeves' muntjac) (Eukaryotes > Animals > Mammals > Artiodactyla)
Derived from the reference map by orthology, which does not show that the pathway is active here.
Class: Organismal Systems > Nervous system

Interactions and regulation (reference wiring, genes placed by orthology)
  Key: -> activation, -| inhibition, => induced expression, =| repressed expression, --- binding, -+- dissociation, ..> indirect effect, -/- lost interaction, ... state change.
  NOS1 is linked to GUCY1A1 group (GUCY1A1, GUCY1A2, GUCY1B1, 136144118 [GUCY1B]) and HRAS/KRAS/NRAS via Nitric oxide
  HRAS/KRAS/NRAS -> BRAF/RAF1/ARAF
  BRAF/RAF1/ARAF -> MAP2K1/MAP2K2
  MAP2K1/MAP2K2 -> MAPK1/MAPK3
  MAPK1/MAPK3 -> PLA2G4A group (PLA2G4A, PLA2G4F, PLA2G4B, PLA2G4D, PLA2G4E)
  PLA2G4A group is linked to PRKCA/PRKCB/PRKCG via Arachidonate
  PRKCA/PRKCB/PRKCG is linked to CACNA1A via Calcium cation
  CACNA1A is linked to Calcium cation via PRKCA/PRKCB/PRKCG
  GUCY1A1 group is linked to PRKG1/PRKG2 via 3',5'-Cyclic GMP
  PRKG1/PRKG2 -> PPP1R17
  PPP1R17 -| PPP2R1A group (PPP2R1A, PPP2R1B, PPP2CA, PPP2CB)
  PPP2R1A group -| MAP2K1/MAP2K2; MAPK1/MAPK3; PRKCA/PRKCB/PRKCG
  GRID2 is linked to L-Glutamate (relation type not given)
  GRM1 is linked to L-Glutamate (relation type not given)
  GRM1 -> GNA12 group (GNA12, GNAO1, GNAZ, GNAI3, GNAI2, GNAI1, GNAS, GNA13, 136159457 [GNAS]); GNA11/136148660 [GNAQ]
  GNA11/136148660 [GNAQ] -> PLCB1 group (PLCB1, PLCB4, PLCB3, PLCB2)
  PLCB1 group is linked to PRKCA/PRKCB/PRKCG via Diacylglycerol
  PLCB1 group is linked to ITPR1/ITPR2/ITPR3 via D-myo-Inositol 1,4,5-trisphosphate
  GNA12 group -> PLA2G4A group
  GRIA1/GRIA2/GRIA3 is linked to L-Glutamate (relation type not given)
  GRIA1/GRIA2/GRIA3 -> LYN
  LYN -> PRKCA/PRKCB/PRKCG
  RYR1 is linked to Calcium cation and CACNA1A via PRKCA/PRKCB/PRKCG
  CRH -> CRHR1
  CRHR1 -> GNA12 group
  IGF1 -> IGF1R
  IGF1R -> GNA12 group

Genes
  PRKCA (136150080): classical protein kinase C alpha type [K02677; EC 2.7.11.13]
  HRAS (136168910): (RefSeq) GTPase HRas isoform X1 [K02833]
  PPP2R1A (136161654): serine/threonine-protein phosphatase 2A regulatory subunit A [K03456]
  PPP2R1B (136174270): serine/threonine-protein phosphatase 2A regulatory subunit A [K03456]
  CACNA1A (136155664): voltage-dependent calcium channel P/Q type alpha-1A [K04344]
  GNA12 (136160271): (RefSeq) guanine nucleotide-binding protein subunit alpha-12 isoform X1 [K04346]
  BRAF (136170752): B-Raf proto-oncogene serine/threonine-protein kinase [K04365; EC 2.7.11.1]
  RAF1 (136166927): RAF proto-oncogene serine/threonine-protein kinase [K04366; EC 2.7.11.1]
  MAP2K1 (136172493): mitogen-activated protein kinase kinase 1 [K04368; EC 2.7.12.2]
  MAP2K2 (136155856): mitogen-activated protein kinase kinase 2 [K04369; EC 2.7.12.2]
  MAPK1 (136145840): (RefSeq) mitogen-activated protein kinase 1 isoform X1 [K04371; EC 2.7.11.24]
  MAPK3 (136160648): (RefSeq) mitogen-activated protein kinase 3 [K04371; EC 2.7.11.24]
  PPP2CA (136156117): (RefSeq) serine/threonine-protein phosphatase 2A catalytic subunit alpha isoform [K04382; EC 3.1.3.16]
  PPP2CB (136176603): (RefSeq) serine/threonine-protein phosphatase 2A catalytic subunit beta isoform [K04382; EC 3.1.3.16]
  GNAO1 (136160996): (RefSeq) guanine nucleotide-binding protein G(o) subunit alpha isoform X1 [K04534]
  GNAZ (136145807): guanine nucleotide-binding protein G(z) subunit alpha [K04535]
  CRHR1 (136149264): corticotropin releasing hormone receptor 1 [K04578]
  GRM1 (136163320): metabotropic glutamate receptor 1 [K04603]
  GNAI3 (136147969): (RefSeq) guanine nucleotide-binding protein G(i) subunit alpha-3 [K04630]
  GNAI2 (136166807): (RefSeq) guanine nucleotide-binding protein G(i) subunit alpha-2 [K04630]
  GNAI1 (136171075): (RefSeq) guanine nucleotide-binding protein G(i) subunit alpha-1 [K04630]
  GNAS (136159455): (RefSeq) guanine nucleotide-binding protein G(s) subunit alpha isoforms XLas isoform X1 [K04632]
  136159457: neuroendocrine secretory protein 55 [K04632]
  136148660: guanine nucleotide-binding protein G(q) subunit alpha [K04634]
  GNA11 (136155883): (RefSeq) guanine nucleotide-binding protein subunit alpha-11 [K04635]
  GNA13 (136150269): (RefSeq) guanine nucleotide-binding protein subunit alpha-13 [K04639]
  ITPR1 (136166665): inositol 1,4,5-triphosphate receptor type 1 [K04958]
  ITPR2 (136171442): inositol 1,4,5-triphosphate receptor type 2 [K04959]
  ITPR3 (136151886): inositol 1,4,5-triphosphate receptor type 3 [K04960]
  RYR1 (136161303): (RefSeq) ryanodine receptor 1 isoform X1 [K04961]
  IGF1R (136147032): insulin-like growth factor 1 receptor [K05087; EC 2.7.10.1]
  GRIA1 (136156304): glutamate receptor 1 [K05197]
  GRIA2 (136145608): glutamate receptor 2 [K05198]
  GRIA3 (136153341): glutamate receptor 3 [K05199]
  GRID2 (136148000): glutamate receptor delta-2 subunit [K05207]
  CRH (136145217): corticotropin-releasing hormone [K05256]
  IGF1 (136169809): insulin-like growth factor 1 [K05459]
  LYN (136144693): tyrosine-protein kinase Lyn [K05854; EC 2.7.10.2]
  PLCB1 (136159066): phosphatidylinositol phospholipase C, beta [K05858; EC 3.1.4.11]
  PLCB4 (136159067): phosphatidylinositol phospholipase C, beta [K05858; EC 3.1.4.11]
  PLCB3 (136169686): phosphatidylinositol phospholipase C, beta [K05858; EC 3.1.4.11]
  PLCB2 (136171707): phosphatidylinositol phospholipase C, beta [K05858; EC 3.1.4.11]
  PRKG1 (136159947): cGMP-dependent protein kinase 1 [K07376; EC 2.7.11.12]
  KRAS (136171512): GTPase KRas [K07827]
  NRAS (136147215): (RefSeq) GTPase NRas [K07828]
  PPP1R17 (136170442): protein phosphatase 1 regulatory subunit 17 [K08067]
  ARAF (136153244): A-Raf proto-oncogene serine/threonine-protein kinase [K08845; EC 2.7.11.1]
  GUCY1A1 (136145633): guanylate cyclase soluble subunit alpha [K12318; EC 4.6.1.2]
  GUCY1A2 (136174980): guanylate cyclase soluble subunit alpha [K12318; EC 4.6.1.2]
  136144118: guanylate cyclase soluble subunit beta [K12319; EC 4.6.1.2]
  GUCY1B1 (136145546): guanylate cyclase soluble subunit beta [K12319; EC 4.6.1.2]
  NOS1 (136145735): nitric-oxide synthase, brain [K13240; EC 1.14.13.39]
  PLA2G4A (136169449): cytosolic phospholipase A2 [K16342; EC 3.1.1.4]
  PLA2G4F (136171591): cytosolic phospholipase A2 [K16342; EC 3.1.1.4]
  PLA2G4B (136171701): cytosolic phospholipase A2 [K16342; EC 3.1.1.4]
  PLA2G4D (136172223): cytosolic phospholipase A2 [K16342; EC 3.1.1.4]
  PLA2G4E (136172613): cytosolic phospholipase A2 [K16342; EC 3.1.1.4]
  PRKG2 (136152836): cGMP-dependent protein kinase 2 [K19477; EC 2.7.11.12]
  PRKCB (136157384): classical protein kinase C beta type [K19662; EC 2.7.11.13]
  PRKCG (136158932): classical protein kinase C gamma type [K19663; EC 2.7.11.13]
